Pathway: Sulfur metabolism - Nematostella vectensis (starlet sea anemone)
KEGG pathway nve00920
Organism: Nematostella vectensis (starlet sea anemone) (Eukaryotes > Animals > other Eumetazoa > Cnidarians)
Derived from the reference map by orthology, which does not show that the pathway is active here.
Class: Metabolism > Energy metabolism

[Reactions]
  Sulfate <=> Adenylyl sulfate. ATP + Sulfate <=> Diphosphate + Adenylyl sulfate (R00529, EC 2.7.7.4). Catalysed by 3'-phosphoadenosine 5'-phosphosulfate synthase: 5519972.
  Adenylyl sulfate => 3'-Phosphoadenylyl sulfate. ATP + Adenylyl sulfate <=> ADP + 3'-Phosphoadenylyl sulfate (R00509, EC 2.7.1.25). Catalysed by 3'-phosphoadenosine 5'-phosphosulfate synthase: 5519972.
  O-Acetyl-L-serine + Hydrogen sulfide => L-Cysteine. O-Acetyl-L-serine + Hydrogen sulfide <=> L-Cysteine + Acetate (R00897, EC 2.5.1.47). Catalysed by cysteine synthase: 116606888, 5508502.
  3'-Phosphoadenylyl sulfate => Adenylyl sulfate. 3'-Phosphoadenylyl sulfate + H2O <=> Adenylyl sulfate + Orthophosphate (R00508, EC 3.1.3.7). Catalysed by 3'(2'), 5'-bisphosphate nucleotidase: 5509704.
  Sulfite => Sulfate. Sulfite + Oxygen + H2O <=> Sulfate + Hydrogen peroxide (R00533, EC 1.8.3.1). Catalysed by sulfite oxidase: 5499356, 5505668, 5505882, 5517182.
  Hydrogen sulfide => S-Sulfanylglutathione. Hydrogen sulfide + Glutathione + Quinone <=> S-Sulfanylglutathione + Hydroquinone (R11929, EC 1.8.5.8). Catalysed by eukaryotic sulfide quinone oxidoreductase: 5498317, 5522176.
  S-Sulfanylglutathione => Sulfite. S-Sulfanylglutathione + Oxygen + H2O <=> Glutathione + Sulfite (R08678, EC 1.13.11.18). Catalysed by sulfur dioxygenase: 5500477, 5513844.
  Methanethiol => Hydrogen sulfide. Methanethiol + Oxygen + H2O <=> Hydrogen sulfide + Formaldehyde + Hydrogen peroxide (R01851, EC 1.8.3.4). Catalysed by methanethiol oxidase: 5512750.
  Thiosulfate => Sulfite. Thiosulfate + Cyanide ion <=> Sulfite + Thiocyanate (R01931, EC 2.8.1.1). Catalysed by thiosulfate/3-mercaptopyruvate sulfurtransferase: 116603352.
